# Thiamine metabolism - Cryptococcus bacillisporus
KEGG pathway cbas00730
Organism: Cryptococcus bacillisporus (Eukaryotes > Fungi > Basidiomycetes > Tremellomycetes)
Genes are placed on KEGG's reference pathway by orthology. The organism may not use every step.
Class: Metabolism > Metabolism of cofactors and vitamins

## Reactions
4-Amino-2-methyl-5-(phosphooxymethyl)pyrimidine => 4-Amino-5-hydroxymethyl-2-methylpyrimidine diphosphate. ATP + 4-Amino-2-methyl-5-(phosphooxymethyl)pyrimidine <=> ADP + 4-Amino-5-hydroxymethyl-2-methylpyrimidine diphosphate (R04509, EC 2.7.4.7). Catalysed by hydroxymethylpyrimidine/phosphomethylpyrimidine kinase / thiaminase: I312_104701 (91984746).
4-Amino-5-hydroxymethyl-2-methylpyrimidine diphosphate + 2-(2-Carboxy-4-methylthiazol-5-yl)ethyl phosphate => Thiamin monophosphate. 4-Amino-5-hydroxymethyl-2-methylpyrimidine diphosphate + 2-(2-Carboxy-4-methylthiazol-5-yl)ethyl phosphate <=> Thiamin monophosphate + Diphosphate + CO2 (R10712, EC 2.5.1.3). Catalysed by thiamine-phosphate diphosphorylase / hydroxyethylthiazole kinase: I312_103192 (91983237).
Thiamine => Thiamin diphosphate. ATP + Thiamine <=> AMP + Thiamin diphosphate (R00619, EC 2.7.6.2). Catalysed by thiamine pyrophosphokinase: I312_106271 (91986314).
5-(2-Hydroxyethyl)-4-methylthiazole => 4-Methyl-5-(2-phosphooxyethyl)thiazole. ATP + 5-(2-Hydroxyethyl)-4-methylthiazole <=> ADP + 4-Methyl-5-(2-phosphooxyethyl)thiazole (R04448, EC 2.7.1.50). Catalysed by thiamine-phosphate diphosphorylase / hydroxyethylthiazole kinase: I312_103192.
4-Amino-5-hydroxymethyl-2-methylpyrimidine => 4-Amino-2-methyl-5-(phosphooxymethyl)pyrimidine. ATP + 4-Amino-5-hydroxymethyl-2-methylpyrimidine <=> ADP + 4-Amino-2-methyl-5-(phosphooxymethyl)pyrimidine (R03471, EC 2.7.1.49). Catalysed by hydroxymethylpyrimidine/phosphomethylpyrimidine kinase / thiaminase: I312_104701.
4-Amino-5-hydroxymethyl-2-methylpyrimidine diphosphate + 4-Methyl-5-(2-phosphooxyethyl)thiazole => Thiamin monophosphate. 4-Amino-5-hydroxymethyl-2-methylpyrimidine diphosphate + 4-Methyl-5-(2-phosphooxyethyl)thiazole <=> Diphosphate + Thiamin monophosphate (R03223, EC 2.5.1.3). Catalysed by thiamine-phosphate diphosphorylase / hydroxyethylthiazole kinase: I312_103192.
Thiamin diphosphate => Thiamin triphosphate. Thiamin diphosphate + ADP <=> Thiamin triphosphate + AMP (R11319, EC 2.7.4.3). Catalysed by adenylate kinase: I312_105199 (91985244).
Thiamine => 4-Amino-5-hydroxymethyl-2-methylpyrimidine + 5-(2-Hydroxyethyl)-4-methylthiazole. Thiamine + H2O <=> 4-Amino-5-hydroxymethyl-2-methylpyrimidine + 5-(2-Hydroxyethyl)-4-methylthiazole + H+ (R02133, EC 3.5.99.2). Catalysed by hydroxymethylpyrimidine/phosphomethylpyrimidine kinase / thiaminase: I312_104701.
4-Amino-5-aminomethyl-2-methylpyrimidine => 4-Amino-5-hydroxymethyl-2-methylpyrimidine. 4-Amino-5-aminomethyl-2-methylpyrimidine + H2O <=> 4-Amino-5-hydroxymethyl-2-methylpyrimidine + Ammonia (R09993, EC 3.5.99.2). Catalysed by hydroxymethylpyrimidine/phosphomethylpyrimidine kinase / thiaminase: I312_104701.
[Enzyme]-cysteine + L-Cysteine => [Enzyme]-S-sulfanylcysteine. [Enzyme]-cysteine + L-Cysteine <=> [Enzyme]-S-sulfanylcysteine + L-Alanine (R07460, EC 2.8.1.7). Catalysed by cysteine desulfurase: I312_103560 (91983605).
